L-isoleucine biosynthesis in Mycobacterium palustre

Class: Amino-acid biosynthesis. Proteins placed by automatic annotation (unreviewed entries).

Sub-pathway: 2-oxobutanoate from L-threonine
Step 1 of 1: threonine ammonia-lyase (EC 4.3.1.19). Genes: ilvA (AWC19_26310, A0A1X1ZX27)
  L-threonine = 2-oxobutanoate + NH4(+) [RHEA:22108]

Sub-pathway: L-isoleucine from 2-oxobutanoate
Step 1 of 4: acetolactate synthase (EC 2.2.1.6). Genes: AWC19_22400 (A0A1X1YZ26), AWC19_18380 (A0A1X1Z620), AWC19_12645 (A0A1X1ZHA8), AWC19_07575 (A0A1X1ZPR0), AWC19_06220 (A0A1X1ZR89), AWC19_02380 (A0A1X1ZUN7), AWC19_02375 (A0A1X1ZUR1), AWC19_27970 (A0A1X1ZVE0)
  2 pyruvate + H(+) = (2S)-2-acetolactate + CO2 [RHEA:25249]
Step 2 of 4: ketol-acid reductoisomerase (NADP(+)) (EC 1.1.1.86); ketol-acid reductoisomerase [NAD(P)(+)] (EC 1.1.1.383). Genes: ilvC (AWC19_02370, A0A1X1ZUM7)
  (2R)-2,3-dihydroxy-3-methylbutanoate + NADP(+) = (2S)-2-acetolactate + NADPH + H(+) [RHEA:22068]
  (2R,3R)-2,3-dihydroxy-3-methylpentanoate + NADP(+) = (S)-2-ethyl-2-hydroxy-3-oxobutanoate + NADPH + H(+) [RHEA:13493]
Step 3 of 4: dihydroxy-acid dehydratase (EC 4.2.1.9). Genes: ilvD (AWC19_24415, A0A1X1ZZQ2)
  (2R,3R)-2,3-dihydroxy-3-methylpentanoate = (S)-3-methyl-2-oxopentanoate + H2O [RHEA:27694]
  (2R)-2,3-dihydroxy-3-methylbutanoate = 3-methyl-2-oxobutanoate + H2O [RHEA:24809]
Step 4 of 4: branched-chain-amino-acid transaminase (EC 2.6.1.42). Genes: AWC19_05795 (A0A1X1ZRQ6)
  L-isoleucine + 2-oxoglutarate = (S)-3-methyl-2-oxopentanoate + L-glutamate [RHEA:24801]
  L-valine + 2-oxoglutarate = 3-methyl-2-oxobutanoate + L-glutamate [RHEA:24813]
  L-leucine + 2-oxoglutarate = 4-methyl-2-oxopentanoate + L-glutamate [RHEA:18321]
